Organism: Acetobacter aceti. Proteins placed by automatic annotation (unreviewed entries).

Sub-pathway: chorismate from D-erythrose 4-phosphate and phosphoenolpyruvate
Step 2 of 7: 3-dehydroquinate synthase (EC 4.2.3.4); shikimate kinase (EC 2.7.1.71). Genes: aroK (A0U92_08785, A0A1U9KGI1)
  7-phospho-2-dehydro-3-deoxy-D-arabino-heptonate = 3-dehydroquinate + phosphate [RHEA:21968]
  shikimate + ATP = 3-phosphoshikimate + ADP + H(+) [RHEA:13121]
Step 3 of 7: 3-dehydroquinate dehydratase (EC 4.2.1.10). Genes: aroQ (A0U92_04180, A0A1U9KE74)
  3-dehydroquinate = 3-dehydroshikimate + H2O [RHEA:21096]
Step 4 of 7: shikimate dehydrogenase (NADP(+)) (EC 1.1.1.25). Genes: aroE (A0U92_07745, A0A1U9KFY1)
  shikimate + NADP(+) = 3-dehydroshikimate + NADPH + H(+) [RHEA:17737]
Step 6 of 7: 3-phosphoshikimate 1-carboxyvinyltransferase (EC 2.5.1.19). Genes: aroA (A0U92_00125, A0A1U9KC83)
  3-phosphoshikimate + phosphoenolpyruvate = 5-O-(1-carboxyvinyl)-3-phosphoshikimate + phosphate [RHEA:21256]
Step 7 of 7: chorismate synthase (EC 4.2.3.5). Genes: aroC (A0U92_05485, A0A1U9KEW3)
  5-O-(1-carboxyvinyl)-3-phosphoshikimate = chorismate + phosphate [RHEA:21020]

Pathway: chorismate biosynthesis (metabolic intermediate biosynthesis) in Acetobacter aceti.
